# Phenylalanine, tyrosine and tryptophan biosynthesis - Candidatus Blochmanniella chromaiodes
KEGG pathway bchr00400
Organism: Candidatus Blochmanniella chromaiodes (Prokaryotes > Bacteria > Enterobacteria > Blochmanniella)
Projected from a reference pathway through KEGG orthologs, so not all of it need apply to this organism.
Class: Metabolism > Amino acid metabolism

Shikimate pathway, phosphoenolpyruvate + erythrose-4P => chorismate (module M00022, complete in this genome)
(1) Phosphoenolpyruvate + D-Erythrose 4-phosphate => 2-Dehydro-3-deoxy-D-arabino-heptonate 7-phosphate. Phosphoenolpyruvate + D-Erythrose 4-phosphate + H2O <=> 2-Dehydro-3-deoxy-D-arabino-heptonate 7-phosphate + Orthophosphate (R01826, EC 2.5.1.54). Catalysed by 3-deoxy-7-phosphoheptulonate synthase: aroF (BCHRO640_184).
(2) 2-Dehydro-3-deoxy-D-arabino-heptonate 7-phosphate => 3-Dehydroquinate. 2-Dehydro-3-deoxy-D-arabino-heptonate 7-phosphate <=> 3-Dehydroquinate + Orthophosphate (R03083, EC 4.2.3.4). Catalysed by 3-dehydroquinate synthase: aroB (BCHRO640_607).
(3) 3-Dehydroquinate <=> 3-Dehydroshikimate. 3-Dehydroquinate <=> 3-Dehydroshikimate + H2O (R03084, EC 4.2.1.10). Catalysed by 3-dehydroquinate dehydratase II: aroQ (BCHRO640_309).
(4) 3-Dehydroshikimate <=> Shikimate. Shikimate + NADP+ <=> 3-Dehydroshikimate + NADPH + H+ (R02413, EC 1.1.1.25). Catalysed by shikimate dehydrogenase: aroE (BCHRO640_230).
(5) Shikimate => Shikimate 3-phosphate. ATP + Shikimate <=> ADP + Shikimate 3-phosphate (R02412, EC 2.7.1.71). Catalysed by shikimate kinase: aroK (BCHRO640_608).
(6) Shikimate 3-phosphate <=> 5-O-(1-Carboxyvinyl)-3-phosphoshikimate. Phosphoenolpyruvate + Shikimate 3-phosphate <=> Orthophosphate + 5-O-(1-Carboxyvinyl)-3-phosphoshikimate (R03460, EC 2.5.1.19). Catalysed by 3-phosphoshikimate 1-carboxyvinyltransferase: aroA (BCHRO640_404).
(7) 5-O-(1-Carboxyvinyl)-3-phosphoshikimate => Chorismate. 5-O-(1-Carboxyvinyl)-3-phosphoshikimate <=> Chorismate + Orthophosphate (R01714, EC 4.2.3.5). Catalysed by chorismate synthase: aroC (BCHRO640_531).

Tryptophan biosynthesis, chorismate => tryptophan (module M00023, complete in this genome)
(1) Chorismate => Anthranilate. Chorismate + Ammonia <=> Anthranilate + Pyruvate + H2O (R00985, EC 4.1.3.27). Catalysed by anthranilate synthase component I: trpE (BCHRO640_450); anthranilate synthase component II: trpG (BCHRO640_451). Alternatively: Chorismate + L-Glutamine <=> Anthranilate + Pyruvate + L-Glutamate (R00986, EC 4.1.3.27). Catalysed by anthranilate synthase component I: trpE; anthranilate synthase component II: trpG.
(2) Anthranilate <=> N-(5-Phospho-D-ribosyl)anthranilate. N-(5-Phospho-D-ribosyl)anthranilate + Diphosphate <=> Anthranilate + 5-Phospho-alpha-D-ribose 1-diphosphate (R01073, EC 2.4.2.18). Catalysed by anthranilate phosphoribosyltransferase: trpD (BCHRO640_452).
(3) N-(5-Phospho-D-ribosyl)anthranilate <=> 1-(2-Carboxyphenylamino)-1-deoxy-D-ribulose 5-phosphate (R03509, EC 5.3.1.24). Catalysed by indole-3-glycerol phosphate synthase / phosphoribosylanthranilate isomerase: trpC (BCHRO640_453).
(4) 1-(2-Carboxyphenylamino)-1-deoxy-D-ribulose 5-phosphate <=> Indoleglycerol phosphate. 1-(2-Carboxyphenylamino)-1-deoxy-D-ribulose 5-phosphate <=> Indoleglycerol phosphate + CO2 + H2O (R03508, EC 4.1.1.48). Catalysed by indole-3-glycerol phosphate synthase / phosphoribosylanthranilate isomerase: trpC.
(5) Indoleglycerol phosphate <=> L-Tryptophan. L-Serine + Indoleglycerol phosphate <=> L-Tryptophan + D-Glyceraldehyde 3-phosphate + H2O (R02722, EC 4.2.1.20). Catalysed by tryptophan synthase alpha chain: trpA (BCHRO640_455); tryptophan synthase beta chain: trpB (BCHRO640_454).

Phenylalanine biosynthesis, chorismate => phenylpyruvate => phenylalanine (module M00024, partly present)
(1) Chorismate <=> Prephenate (R01715, EC 5.4.99.5). Catalysed by chorismate mutase / prephenate dehydratase: pheA (BCHRO640_186); chorismate mutase / prephenate dehydrogenase: tyrA (BCHRO640_185).
(2) Prephenate => Phenylpyruvate. Prephenate <=> Phenylpyruvate + H2O + CO2 (R01373, EC 4.2.1.51). Catalysed by chorismate mutase / prephenate dehydratase: pheA.
(3) Phenylpyruvate <=> L-Phenylalanine. L-Phenylalanine + 2-Oxoglutarate <=> Phenylpyruvate + L-Glutamate (R00694, EC 2.6.1.1, 2.6.1.9). Catalysed by aspartate aminotransferase: aspC (BCHRO640_446); histidinol-phosphate aminotransferase: hisC (BCHRO640_493).

Tyrosine biosynthesis, chorismate => HPP => tyrosine (module M00025, partly present)
(1) Chorismate <=> Prephenate. Reaction R01715 (pheA, tyrA), as in step 1 of module M00024.
(2) Prephenate <=> 3-(4-Hydroxyphenyl)pyruvate. Prephenate + NAD+ <=> 3-(4-Hydroxyphenyl)pyruvate + CO2 + NADH + H+ (R01728, EC 1.3.1.12). Catalysed by chorismate mutase / prephenate dehydrogenase: tyrA.
(3) 3-(4-Hydroxyphenyl)pyruvate <=> L-Tyrosine. L-Tyrosine + 2-Oxoglutarate <=> 3-(4-Hydroxyphenyl)pyruvate + L-Glutamate (R00734, EC 2.6.1.1, 2.6.1.9). Catalysed by aspartate aminotransferase: aspC; histidinol-phosphate aminotransferase: hisC.

Further reactions
* L-Arogenate => L-Phenylalanine. L-Arogenate <=> L-Phenylalanine + H2O + CO2 (R00691, EC 4.2.1.51). Catalysed by chorismate mutase / prephenate dehydratase: pheA.
* Indoleglycerol phosphate <=> Indole. Indoleglycerol phosphate <=> Indole + D-Glyceraldehyde 3-phosphate (R02340, EC 4.2.1.20). Catalysed by tryptophan synthase alpha chain: trpA; tryptophan synthase beta chain: trpB.
* Indole => L-Tryptophan. L-Serine + Indole <=> L-Tryptophan + H2O (R00674, EC 4.2.1.20). Catalysed by tryptophan synthase alpha chain: trpA; tryptophan synthase beta chain: trpB.

Modules complete in this genome
* Shikimate pathway, phosphoenolpyruvate + erythrose-4P => chorismate (M00022)
* Tryptophan biosynthesis, chorismate => tryptophan (M00023)
